L-tyrosine biosynthesis in Galactobacter valiniphilus

Class: Amino-acid biosynthesis. Proteins placed by automatic annotation (unreviewed entries).

Sub-pathway: (4-hydroxyphenyl)pyruvate from prephenate (NAD(+) route)
Step 1 of 1: prephenate dehydrogenase (EC 1.3.1.12). Genes: DWB68_05525 (A0A399JB45)
  prephenate + NAD(+) = 3-(4-hydroxyphenyl)pyruvate + CO2 + NADH [RHEA:13869]
